A KEGG organism pathway
Organism: Plecotus auritus (brown big-eared bat)
The steps and any description are KEGG's general ones. This genome's genes are matched to them by orthology.
Only part of this genome's gene assignments is listed here.

Reaction sequence 1
1. L-Arginine => Guanidinoacetate. L-Arginine + Glycine <=> L-Ornithine + Guanidinoacetate (R00565, EC 2.1.4.1). Catalysed by glycine amidinotransferase: GATM (308251268).
2. Guanidinoacetate => Creatine. S-Adenosyl-L-methionine + Guanidinoacetate <=> S-Adenosyl-L-homocysteine + Creatine (R01883, EC 2.1.1.2). Catalysed by guanidinoacetate N-methyltransferase: GAMT (308251100).
3. Creatine => Phosphocreatine. ATP + Creatine <=> ADP + Phosphocreatine (R01881, EC 2.7.3.2). Catalysed by creatine kinase: CKB (308234418), CKMT2 (308253733), CKMT1B (308256900).
4. Phosphocreatine => Creatinine. Phosphocreatine <=> Creatinine + Orthophosphate (R07420). Non-enzymatic.

Reaction sequence 2 (genes listed for only part of it)
1. Betaine => N,N-Dimethylglycine. Betaine + L-Homocysteine <=> N,N-Dimethylglycine + L-Methionine (R02821, EC 2.1.1.5). Catalysed by betaine-homocysteine S-methyltransferase: AC0HY7_021759 (308254926).
2. N,N-Dimethylglycine => Sarcosine. Reaction R01565.
3. Sarcosine => Glycine. Sarcosine + Tetrahydrofolate + Electron-transferring flavoprotein <=> Glycine + 5,10-Methylenetetrahydrofolate + Reduced electron-transferring flavoprotein (R00611, EC 1.5.8.3). Catalysed by sarcosine dehydrogenase: SARDH (308248959).

Reaction sequence 3 (genes listed for only part of it)
1. Glycine + Lipoylprotein => [Protein]-S8-aminomethyldihydrolipoyllysine + CO2. Reaction R03425.
2. [Protein]-S8-aminomethyldihydrolipoyllysine + Tetrahydrofolate <=> Dihydrolipoylprotein + 5,10-Methylenetetrahydrofolate + Ammonia (R04125, EC 2.1.2.10). Catalysed by glycine cleavage system T protein (aminomethyltransferase): AMT (308251500).
3. Dihydrolipoylprotein => Lipoylprotein. Dihydrolipoylprotein + NAD+ <=> Lipoylprotein + NADH + H+ (R03815, EC 1.8.1.4). Catalysed by dihydrolipoyl dehydrogenase: DLD (308246048).
4. From the substrate of step 2: Glycine + Tetrahydrofolate => Ammonia + 5,10-Methylenetetrahydrofolate. Glycine + Tetrahydrofolate + NAD+ <=> 5,10-Methylenetetrahydrofolate + Ammonia + CO2 + NADH + H+ (R01221, EC 1.4.1.27). Catalysed by dihydrolipoyl dehydrogenase: DLD; glycine cleavage system T protein (aminomethyltransferase): AMT.

Further reactions
  Sarcosine => Glycine. Sarcosine + H2O + Oxygen <=> Glycine + Formaldehyde + Hydrogen peroxide (R00610, EC 1.5.3.1). Catalysed by sarcosine oxidase / L-pipecolate oxidase: PIPOX (308253902).
  O-Phospho-L-serine => L-Serine. O-Phospho-L-serine + H2O <=> L-Serine + Orthophosphate (R00582, EC 3.1.3.3). Catalysed by phosphoserine phosphatase: PSPH (308254513).
  L-Serine + L-Homocysteine => L-Cystathionine. L-Serine + L-Homocysteine <=> L-Cystathionine + H2O (R01290, EC 4.2.1.22). Catalysed by cystathionine beta-synthase: CBS (308242339).
  Choline => Betaine aldehyde. Choline + Acceptor <=> Betaine aldehyde + Reduced acceptor (R01025, EC 1.1.99.1). Catalysed by choline dehydrogenase: CHDH (308250949).
  Glycine => Glyoxylate. Glycine + H2O + Oxygen <=> Glyoxylate + Ammonia + Hydrogen peroxide (R00366, EC 1.4.3.3). Catalysed by D-amino-acid oxidase: DAO (308238603).
  Aminoacetone => Methylglyoxal. Aminoacetone + H2O + Oxygen <=> Methylglyoxal + Ammonia + Hydrogen peroxide (R02529, EC 1.4.3.21). Catalysed by primary-amine oxidase: AOC2 (308253076), AC0HY7_020998 (308254165), AC0HY7_021058 (308254225).
  Glycine <=> Glyoxylate. Glycine + 2-Oxoglutarate <=> Glyoxylate + L-Glutamate (R00372, EC 2.6.1.44). Catalysed by alanine-glyoxylate transaminase / (R)-3-amino-2-methylpropionate-pyruvate transaminase: AGXT2 (308253326); alanine-glyoxylate transaminase / serine-glyoxylate transaminase / serine-pyruvate transaminase: AGXT (308247808).
  L-Threonine => L-2-Amino-3-oxobutanoic acid. L-Threonine + NAD+ <=> L-2-Amino-3-oxobutanoic acid + NADH + H+ (R01465, EC 1.1.1.103). Catalysed by threonine 3-dehydrogenase: AC0HY7_018736 (308251903).
  L-Serine <=> Hydroxypyruvate. L-Serine + Pyruvate <=> Hydroxypyruvate + L-Alanine (R00585, EC 2.6.1.51). Catalysed by alanine-glyoxylate transaminase / serine-glyoxylate transaminase / serine-pyruvate transaminase: AGXT.
  L-Serine <=> Glycine. L-Serine + Glyoxylate <=> Hydroxypyruvate + Glycine (R00588, EC 2.6.1.45). Catalysed by alanine-glyoxylate transaminase / serine-glyoxylate transaminase / serine-pyruvate transaminase: AGXT.
  L-Serine <=> D-Serine (R00589, EC 5.1.1.18). Catalysed by serine racemase: SRR (308253392).
  L-Serine => L-Cysteine. L-Serine + Hydrogen sulfide <=> L-Cysteine + H2O (R00891, EC 4.2.1.22). Catalysed by cystathionine beta-synthase: CBS.
  D-Glycerate <=> Hydroxypyruvate. D-Glycerate + NAD+ <=> Hydroxypyruvate + NADH + H+ (R01388, EC 1.1.1.81). Catalysed by glyoxylate/hydroxypyruvate reductase: GRHPR (308249168).
  D-Glycerate <=> Hydroxypyruvate. D-Glycerate + NADP+ <=> Hydroxypyruvate + NADPH + H+ (R01392, EC 1.1.1.79, 1.1.1.81). Catalysed by glyoxylate/hydroxypyruvate reductase: GRHPR.
  D-Glycerate => 2-Phospho-D-glycerate. D-Glycerate + ATP <=> 2-Phospho-D-glycerate + ADP (R08572, EC 2.7.1.165). Catalysed by glycerate 2-kinase: GLYCTK (308250767).
  2-Phospho-D-glycerate <=> 3-Phospho-D-glycerate (R01518, EC 5.4.2.11). Catalysed by 2,3-bisphosphoglycerate-dependent phosphoglycerate mutase: AC0HY7_000725 (308233892), PGAM2 (308247574), AC0HY7_020361 (308253528), PGAM1 (308257554); bisphosphoglycerate/phosphoglycerate mutase: BPGM (308246986).

Name of this pathway: Glycine, serine and threonine metabolism - Plecotus auritus (brown big-eared bat)
KEGG pathway pots00260
Class: Metabolism > Amino acid metabolism

Serine is derived from 3-phospho-D-glycerate, an intermediate of glycolysis, and glycine is derived from serine. Threonine is an essential amino acid, which animals cannot synthesize. In bacteria and plants, threonine is derived from aspartate.

Modules complete in this genome
  Creatine pathway (M00047)
  Betaine metabolism, animals, betaine => glycine (M00974)
